Sphingolipid metabolism - Dactylosporangium aurantiacum
KEGG pathway daur00600
Organism: Dactylosporangium aurantiacum (Prokaryotes > Bacteria > Actinomycetota > Dactylosporangium)
The steps and any description are KEGG's general ones. This genome's genes are matched to them by orthology.
Class: Metabolism > Lipid metabolism

[Reactions]
  Sphingosine 1-phosphate => Ethanolamine phosphate. Sphingosine 1-phosphate <=> Ethanolamine phosphate + Hexadecenal (R06516, EC 4.1.2.27). Catalysed by sphinganine-1-phosphate aldolase: Daura_48300.
  Sphinganine 1-phosphate => Ethanolamine phosphate. Sphinganine 1-phosphate <=> Ethanolamine phosphate + Hexadecanal (R02464, EC 4.1.2.27). Catalysed by sphinganine-1-phosphate aldolase: Daura_48300.
  Digalactosylceramide => Galactosylceramide. Digalactosylceramide + H2O <=> Galactosylceramide + D-Galactose (R04019, EC 3.2.1.22). Catalysed by alpha-galactosidase: Daura_18655, Daura_32165, Daura_37430, Daura_43860.
  Glucosylceramide => N-Acylsphingosine. Glucosylceramide + H2O <=> D-Glucose + N-Acylsphingosine (R01498, EC 3.2.1.45). Catalysed by glucosylceramidase: Daura_05905, Daura_14045.
  Gangliotriaosylceramide-II3 sulfate => Lactosylceramide sulfate. Gangliotriaosylceramide-II3 sulfate + H2O <=> Lactosylceramide sulfate + N-Acetyl-D-galactosamine (R12963, EC 3.2.1.52). Catalysed by hexosaminidase: Daura_21500, Daura_41485.
  Globoside => alpha-D-Galactosyl-(1->4)-beta-D-galactosyl-(1->4)-beta-D-glucosyl-(1<->1)-ceramide. alpha-D-Galactosyl-(1->4)-beta-D-galactosyl-(1->4)-beta-D-glucosyl-(1<->1)-ceramide + N-Acetyl-D-galactosamine <=> Globoside + H2O (R04184, EC 3.2.1.52). Catalysed by hexosaminidase: Daura_21500, Daura_41485.
  alpha-D-Galactosyl-(1->4)-beta-D-galactosyl-(1->4)-beta-D-glucosyl-(1<->1)-ceramide => Lactosylceramide. alpha-D-Galactosyl-(1->4)-beta-D-galactosyl-(1->4)-beta-D-glucosyl-(1<->1)-ceramide + H2O <=> D-Galactose + Lactosylceramide (R03618, EC 3.2.1.22). Catalysed by alpha-galactosidase: Daura_18655, Daura_32165, Daura_37430, Daura_43860.
  N-Acetyl-D-galactosaminyl-(N-acetylneuraminyl)-D-galactosyl-D-glucosylceramide => GM3. N-Acetyl-D-galactosaminyl-(N-acetylneuraminyl)-D-galactosyl-D-glucosylceramide + H2O <=> GM3 + N-Acetyl-D-galactosamine (R04586, EC 3.2.1.52). Catalysed by hexosaminidase: Daura_21500, Daura_41485.
  GA2 => Lactosylceramide. GA2 + H2O <=> Lactosylceramide + N-Acetyl-D-galactosamine (R03492, EC 3.2.1.52). Catalysed by hexosaminidase: Daura_21500, Daura_41485.
  D-Glucosylsphingosine => Sphingosine. D-Glucosylsphingosine + H2O <=> D-Glucose + Sphingosine (R13178, EC 3.2.1.45). Catalysed by glucosylceramidase: Daura_05905, Daura_14045.
